EMBL GEMs Sphingomonas hengshuiensis WHSC 8: 4 hydroxyphenylacetate catabolism
Organism: Sphingomonas hengshuiensis WHSC 8
6 reactions and 4 genes.
The model file names no subsystems; reactions are grouped by the subsystem or pathway that their identifiers have in BiGG, VMH, KEGG or MetaCyc, so a group may be only a fragment of its pathway.

1. 3 4 dihydroxyphenylacetate 2 3 dioxygenase (DHPDO), EC 1.13.11.15
   O2 + 3-4-Dihydroxyphenylacetate => H+ + 2-Hydroxy-5-carboxymethylmuconate-Semialdehyde  (cytosol)
   Genes: WP_044331714.1

2. 4 carboxy 2 hydroxymuconate 6 semialdehyde dehydrogenase (CMCMSAD), EC 1.2.1.60
   H2O + NAD+ + 2-Hydroxy-5-carboxymethylmuconate-Semialdehyde => 2 H+ + NADH + 5-Carboxymethyl-2-hydroxymuconate  (cytosol)

3. 5 carboxymethyl 2 hydroxymuconate delta isomerase (CMHMI), EC 5.3.3.10
   5-Carboxymethyl-2-hydroxymuconate => 5-Carboxy-2-oxohept-3-enedioate  (cytosol)
   Genes: WP_052507747.1

4. 5 carboxy 2 oxohept 3 enedioate decarboxylation (OPTCCL)
   H+ + 5-Carboxy-2-oxohept-3-enedioate => CO2 + 2-Hydroxyhepta-2-4-dienedioate  (cytosol)
   Genes: WP_044330169.1 or WP_044334014.1

5. 2hh24dd hydratase (2HH24DDH)
   H2O + 2-Hydroxyhepta-2-4-dienedioate => 4-Hydroxy-2-ketopimelate  (cytosol)

6. 4h2kpi Lyase (4H2KPILY), EC 4.1.2.52
   4-Hydroxy-2-ketopimelate => Pyruvate + Succinic semialdehyde  (cytosol)